Phosphatidylinositol signaling system - Polistes canadensis
KEGG pathway pcf04070
Organism: Polistes canadensis (Eukaryotes > Animals > Insects > Hymenoptera)
Genes are placed on KEGG's reference pathway by orthology. The organism may not use every step.
Class: Environmental Information Processing > Signal transduction

Reactions
  myo-Inositol + CDP-diacylglycerol => 1-Phosphatidyl-D-myo-inositol. CDP-diacylglycerol + myo-Inositol <=> CMP + 1-Phosphatidyl-D-myo-inositol (R01802, EC 2.7.8.11). Catalysed by CDP-diacylglycerol--inositol 3-phosphatidyltransferase: Pis (106791002).
  1-Phosphatidyl-D-myo-inositol => 1,2-Diacyl-sn-glycerol + Inositol 1-phosphate. 1-Phosphatidyl-D-myo-inositol + H2O <=> Inositol 1-phosphate + 1,2-Diacyl-sn-glycerol (R03332, EC 3.1.4.11). Catalysed by phosphatidylinositol phospholipase C, gamma-1: sl (106786441); phosphatidylinositol phospholipase C, beta: 106788082, Plc21C (106788447); phosphatidylinositol phospholipase C, epsilon: 106789771.
  1,2-Diacyl-sn-glycerol => Phosphatidate. ATP + 1,2-Diacyl-sn-glycerol <=> ADP + Phosphatidate (R02240, EC 2.7.1.107). Catalysed by diacylglycerol kinase (ATP): 106784265, Dgk (106788502), Dgkepsilon (106793717).
  Phosphatidate => CDP-diacylglycerol. CTP + Phosphatidate <=> Diphosphate + CDP-diacylglycerol (R01799, EC 2.7.7.41). Catalysed by phosphatidate cytidylyltransferase: Cds (106787267).
  1-Phosphatidyl-D-myo-inositol => 1-Phosphatidyl-1D-myo-inositol 4-phosphate. ATP + 1-Phosphatidyl-D-myo-inositol <=> ADP + 1-Phosphatidyl-1D-myo-inositol 4-phosphate (R03361, EC 2.7.1.67). Catalysed by phosphatidylinositol 4-kinase A: Pi4KIIIalpha (106788216); phosphatidylinositol 4-kinase type 2: Pi4KIIalpha (106789637); phosphatidylinositol 4-kinase B: fwd (106785652).
  1-Phosphatidyl-1D-myo-inositol 4-phosphate => 1-Phosphatidyl-D-myo-inositol 4,5-bisphosphate. ATP + 1-Phosphatidyl-1D-myo-inositol 4-phosphate <=> ADP + 1-Phosphatidyl-D-myo-inositol 4,5-bisphosphate (R03469, EC 2.7.1.68). Catalysed by 1-phosphatidylinositol-4-phosphate 5-kinase: PIP5K59B (106783643).
  1-Phosphatidyl-D-myo-inositol 4,5-bisphosphate => D-myo-Inositol 1,4,5-trisphosphate + 1,2-Diacyl-sn-glycerol. 1-Phosphatidyl-D-myo-inositol 4,5-bisphosphate + H2O <=> D-myo-Inositol 1,4,5-trisphosphate + 1,2-Diacyl-sn-glycerol (R03435, EC 3.1.4.11). Catalysed by phosphatidylinositol phospholipase C, gamma-1: sl; phosphatidylinositol phospholipase C, beta: 106788082, Plc21C; phosphatidylinositol phospholipase C, epsilon: 106789771.
  D-myo-Inositol 1,4,5-trisphosphate => 1D-myo-Inositol 1,4-bisphosphate. D-myo-Inositol 1,4,5-trisphosphate + H2O <=> 1D-myo-Inositol 1,4-bisphosphate + Orthophosphate (R03394, EC 3.1.3.56). Catalysed by inositol polyphosphate 5-phosphatase INPP5A: 5PtaseI (106785302).
  1D-myo-Inositol 1,4-bisphosphate => myo-Inositol 4-phosphate. 1D-myo-Inositol 1,3,4-trisphosphate + H2O <=> D-myo-Inositol 3,4-bisphosphate + Orthophosphate (R03427, EC 3.1.3.57). Catalysed by inositol polyphosphate 1-phosphatase: Ipp (106784339).
  1D-myo-Inositol 1,3,4,5-tetrakisphosphate => 1D-myo-Inositol 1,3,4-trisphosphate. 1D-myo-Inositol 1,3,4,5-tetrakisphosphate + H2O <=> 1D-myo-Inositol 1,3,4-trisphosphate + Orthophosphate (R03430, EC 3.1.3.56). Catalysed by inositol polyphosphate 5-phosphatase INPP5A: 5PtaseI.
  1D-myo-Inositol 1,3,4-trisphosphate => D-myo-Inositol 3,4-bisphosphate. 1D-myo-Inositol 1,4-bisphosphate + H2O <=> myo-Inositol 4-phosphate + Orthophosphate (R03393, EC 3.1.3.57). Catalysed by inositol polyphosphate 1-phosphatase: Ipp.
  1D-myo-Inositol 1,3,4-trisphosphate => 1D-myo-Inositol 1,3,4,6-tetrakisphosphate. ATP + 1D-myo-Inositol 1,3,4-trisphosphate <=> ADP + 1D-myo-Inositol 1,3,4,6-tetrakisphosphate (R03429, EC 2.7.1.159). Catalysed by inositol-1,3,4-trisphosphate 5/6-kinase / inositol-tetrakisphosphate 1-kinase: 106784291.
  1D-myo-Inositol 1,3,4,6-tetrakisphosphate => 1D-myo-Inositol 1,3,4,5,6-pentakisphosphate. ATP + 1D-myo-Inositol 1,3,4,6-tetrakisphosphate <=> ADP + 1D-myo-Inositol 1,3,4,5,6-pentakisphosphate (R03478, EC 2.7.1.140). Catalysed by inositol-polyphosphate multikinase: Ipk2 (106789901).
  1D-myo-Inositol 1,3,4,5,6-pentakisphosphate => Phytic acid. Phytic acid + ADP <=> 1D-myo-Inositol 1,3,4,5,6-pentakisphosphate + ATP (R05202, EC 2.7.1.158). Catalysed by inositol-pentakisphosphate 2-kinase: Ipk1 (106791892).
  Phytic acid => 1-Diphosinositol pentakisphosphate. ATP + Phytic acid <=> ADP + 1-Diphosinositol pentakisphosphate (R05799, EC 2.7.4.24). Catalysed by inositol-hexakisphosphate/diphosphoinositol-pentakisphosphate 1-kinase: l(1)G0196 (106787023).
  1-Diphosinositol pentakisphosphate => 1D-myo-Inositol 1,5-bis(diphosphate) 2,3,4,6-tetrakisphosphate. ATP + 1-Diphosinositol pentakisphosphate <=> ADP + 1D-myo-Inositol 1,5-bis(diphosphate) 2,3,4,6-tetrakisphosphate (R10548, EC 2.7.4.21). Catalysed by inositol-hexakisphosphate 5-kinase: Ip6k (106785979).
  Phytic acid => 5-PP-InsP5. ATP + Phytic acid <=> ADP + 5-PP-InsP5 (R09087, EC 2.7.4.21). Catalysed by inositol-hexakisphosphate 5-kinase: Ip6k.
  5-PP-InsP5 => 1D-myo-Inositol 1,5-bis(diphosphate) 2,3,4,6-tetrakisphosphate. ATP + 5-PP-InsP5 <=> ADP + 1D-myo-Inositol 1,5-bis(diphosphate) 2,3,4,6-tetrakisphosphate (R08964, EC 2.7.4.24). Catalysed by inositol-hexakisphosphate/diphosphoinositol-pentakisphosphate 1-kinase: l(1)G0196.
  1D-myo-Inositol 1,3,4-trisphosphate => D-myo-Inositol 1,3-bisphosphate. 1D-myo-Inositol 1,3,4-trisphosphate + H2O <=> D-myo-Inositol 1,3-bisphosphate + Orthophosphate (R10950, EC 3.1.3.66). Catalysed by inositol polyphosphate-4-phosphatase: 106793228.
  1D-myo-Inositol 1,3,4,5-tetrakisphosphate => 1D-myo-Inositol 1,3,4,5,6-pentakisphosphate. ATP + 1D-myo-Inositol 1,3,4,5-tetrakisphosphate <=> ADP + 1D-myo-Inositol 1,3,4,5,6-pentakisphosphate (R10953, EC 2.7.1.151). Catalysed by inositol-polyphosphate multikinase: Ipk2.
  D-myo-Inositol 1,4,5-trisphosphate => 1D-myo-Inositol 1,4,5,6-tetrakisphosphate. ATP + D-myo-Inositol 1,4,5-trisphosphate <=> ADP + 1D-myo-Inositol 1,4,5,6-tetrakisphosphate (R05800, EC 2.7.1.151). Catalysed by inositol-polyphosphate multikinase: Ipk2.
  1D-myo-Inositol 1,4,5,6-tetrakisphosphate => 1D-myo-Inositol 1,3,4,5,6-pentakisphosphate. ATP + 1D-myo-Inositol 1,4,5,6-tetrakisphosphate <=> ADP + 1D-myo-Inositol 1,3,4,5,6-pentakisphosphate (R05801, EC 2.7.1.151). Catalysed by inositol-polyphosphate multikinase: Ipk2.
  1-Phosphatidyl-D-myo-inositol 4,5-bisphosphate => 1-Phosphatidyl-1D-myo-inositol 4-phosphate. 1-Phosphatidyl-D-myo-inositol 4,5-bisphosphate + H2O <=> 1-Phosphatidyl-1D-myo-inositol 4-phosphate + Orthophosphate (R04404, EC 3.1.3.36). Catalysed by inositol polyphosphate 5-phosphatase INPP5B/F: Ocrl (106789367); inositol polyphosphate 5-phosphatase INPP5E: INPP5E (106793485); synaptojanin: Synj (106785124).
  1-Phosphatidyl-1D-myo-inositol 4-phosphate => 1-Phosphatidyl-1D-myo-inositol 3,4-bisphosphate. ATP + 1-Phosphatidyl-1D-myo-inositol 4-phosphate <=> ADP + 1-Phosphatidyl-1D-myo-inositol 3,4-bisphosphate (R05795, EC 2.7.1.154). Catalysed by phosphatidylinositol-4-phosphate 3-kinase: Pi3K68D (106789070); phosphoinositide-3-kinase regulatory subunit alpha/beta/delta: Pi3K21B (106792271).
  1-Phosphatidyl-1D-myo-inositol 3,4-bisphosphate => 1-Phosphatidyl-1D-myo-inositol 3-phosphate. D-myo-Inositol 3,4-bisphosphate + H2O <=> 1D-myo-Inositol 3-phosphate + Orthophosphate (R04372, EC 3.1.3.66). Catalysed by inositol polyphosphate-4-phosphatase: 106793228.
  1-Phosphatidyl-1D-myo-inositol 3-phosphate => 1-Phosphatidyl-D-myo-inositol. 1-Phosphatidyl-1D-myo-inositol 3-phosphate + H2O <=> 1-Phosphatidyl-D-myo-inositol + Orthophosphate (R03363, EC 3.1.3.67). Catalysed by phosphatidylinositol-3,4,5-trisphosphate 3-phosphatase and dual-specificity protein phosphatase PTEN: Pten (106786252).
  1-Phosphatidyl-D-myo-inositol => 1-Phosphatidyl-1D-myo-inositol 3-phosphate. ATP + 1-Phosphatidyl-D-myo-inositol <=> ADP + 1-Phosphatidyl-1D-myo-inositol 3-phosphate (R03362, EC 2.7.1.137, 2.7.1.154). Catalysed by phosphatidylinositol 3-kinase: Pi3K59F (106790430); phosphatidylinositol-4-phosphate 3-kinase: Pi3K68D; phosphoinositide-3-kinase regulatory subunit alpha/beta/delta: Pi3K21B.
  1-Phosphatidyl-1D-myo-inositol 3-phosphate => 1-Phosphatidyl-1D-myo-inositol 3,5-bisphosphate. ATP + 1-Phosphatidyl-1D-myo-inositol 3-phosphate <=> ADP + 1-Phosphatidyl-1D-myo-inositol 3,5-bisphosphate (R05802, EC 2.7.1.150). Catalysed by 1-phosphatidylinositol-3-phosphate 5-kinase: fab1 (106790192).
  1-Phosphatidyl-1D-myo-inositol 3,5-bisphosphate => 1-Phosphatidyl-1D-myo-inositol 5-phosphate. 1-Phosphatidyl-1D-myo-inositol 3,5-bisphosphate + H2O <=> 1-Phosphatidyl-1D-myo-inositol 5-phosphate + Orthophosphate (R10928, EC 3.1.3.95). Catalysed by myotubularin-related protein 1/2: mtm (106786282); myotubularin-related protein 3/4: 106784799; myotubularin-related protein 6/7/8: Mtmr6 (106793061); myotubularin-related protein 14: EDTP (106786759).
  1-Phosphatidyl-1D-myo-inositol 5-phosphate => 1-Phosphatidyl-D-myo-inositol 4,5-bisphosphate. ATP + 1-Phosphatidyl-1D-myo-inositol 5-phosphate <=> ADP + 1-Phosphatidyl-D-myo-inositol 4,5-bisphosphate (R05803, EC 2.7.1.149). Catalysed by 1-phosphatidylinositol-5-phosphate 4-kinase: PIP4K (106786444).
  1-Phosphatidyl-D-myo-inositol 4,5-bisphosphate => Phosphatidylinositol-3,4,5-trisphosphate. ATP + 1-Phosphatidyl-D-myo-inositol 4,5-bisphosphate <=> ADP + Phosphatidylinositol-3,4,5-trisphosphate (R04545, EC 2.7.1.153). Catalysed by phosphatidylinositol-4,5-bisphosphate 3-kinase catalytic subunit alpha/beta/delta: Pi3K92E (106789415); phosphoinositide-3-kinase regulatory subunit alpha/beta/delta: Pi3K21B.
  Phosphatidylinositol-3,4,5-trisphosphate => 1-Phosphatidyl-D-myo-inositol 4,5-bisphosphate. Phosphatidylinositol-3,4,5-trisphosphate + H2O <=> 1-Phosphatidyl-D-myo-inositol 4,5-bisphosphate + Orthophosphate (R04513, EC 3.1.3.67). Catalysed by phosphatidylinositol-3,4,5-trisphosphate 3-phosphatase and dual-specificity protein phosphatase PTEN: Pten.
  1-Phosphatidyl-D-myo-inositol 4,5-bisphosphate => 1-Phosphatidyl-1D-myo-inositol 5-phosphate. 1-Phosphatidyl-D-myo-inositol 4,5-bisphosphate + H2O <=> 1-Phosphatidyl-1D-myo-inositol 5-phosphate + Orthophosphate (R08981, EC 3.1.3.78). Catalysed by phosphatidylinositol-4,5-bisphosphate 4-phosphatase: 106791075.
  Phosphatidylinositol-3,4,5-trisphosphate => 1-Phosphatidyl-1D-myo-inositol 3,4-bisphosphate. Phosphatidylinositol-3,4,5-trisphosphate + H2O <=> 1-Phosphatidyl-1D-myo-inositol 3,4-bisphosphate + Orthophosphate (R09827, EC 3.1.3.36). Catalysed by inositol polyphosphate 5-phosphatase INPP5B/F: Ocrl; inositol polyphosphate 5-phosphatase INPP5E: INPP5E; synaptojanin: Synj.
  1-Phosphatidyl-1D-myo-inositol 4-phosphate => 1,2-Diacyl-sn-glycerol + 1D-myo-Inositol 1,4-bisphosphate. 1-Phosphatidyl-1D-myo-inositol 4-phosphate + H2O <=> 1D-myo-Inositol 1,4-bisphosphate + 1,2-Diacyl-sn-glycerol (R10952, EC 3.1.4.11). Catalysed by phosphatidylinositol phospholipase C, gamma-1: sl; phosphatidylinositol phospholipase C, beta: 106788082, Plc21C; phosphatidylinositol phospholipase C, epsilon: 106789771.
  1-Phosphatidyl-1D-myo-inositol 4-phosphate => 1-Phosphatidyl-D-myo-inositol. 1-Phosphatidyl-1D-myo-inositol 4-phosphate + H2O <=> 1-Phosphatidyl-D-myo-inositol + Orthophosphate (R11680, EC 3.1.3.-). Catalysed by phosphatidylinositol 4-phosphatase: Sac1 (106788134); phosphatidylinositol 4-phosphatase: sp3 (106789295).
  1-Phosphatidyl-D-myo-inositol => 1-Phosphatidyl-1D-myo-inositol 5-phosphate. ATP + 1-Phosphatidyl-D-myo-inositol <=> ADP + 1-Phosphatidyl-1D-myo-inositol 5-phosphate (R10951, EC 2.7.1.150). Catalysed by 1-phosphatidylinositol-3-phosphate 5-kinase: fab1.

Other genes on the map
  106784804: calmodulin-like protein 4 [K02183]
  106786015: calmodulin-like isoform X1 [K02183]
  106791842: calmodulin isoform X1 [K02183]
  Pkc53E (106790123): protein kinase C, brain isozyme isoform X1 [K02677; EC 2.7.11.13]
  Itpr (106785965): inositol 1,4,5-trisphosphate receptor isoform X1 [K04958]
  106791719: Golgi-resident PAP phosphatase [K15759; EC 3.1.3.7]
